Organism: Endomicrobium proavitum. Proteins placed by automatic annotation (unreviewed entries).

Sub-pathway: CMP-3-deoxy-D-manno-octulosonate from 3-deoxy-D-manno-octulosonate and CTP
Step 1 of 1: 3-deoxy-manno-octulosonate cytidylyltransferase (EC 2.7.7.38). Genes: kdsB (Epro_0077, A0A0G3WFS2)
  3-deoxy-alpha-D-manno-oct-2-ulosonate + CTP = CMP-3-deoxy-beta-D-manno-octulosonate + diphosphate [RHEA:23448]

Pathway: CMP-3-deoxy-D-manno-octulosonate biosynthesis (nucleotide-sugar biosynthesis) in Endomicrobium proavitum.
